A KEGG organism pathway
Organism: Rhodococcus pyridinivorans SB3094 (Prokaryotes > Bacteria > Actinomycetota > Rhodococcus)
Derived from the reference map by orthology, which does not show that the pathway is active here.

[Reaction sequence 1 (genes listed for only part of it)]
1. trans-Cinnamate => cis-3-(3-Carboxyethenyl)-3,5-cyclohexadiene-1,2-diol. trans-Cinnamate + Oxygen + NADH + H+ <=> cis-3-(3-Carboxyethenyl)-3,5-cyclohexadiene-1,2-diol + NAD+ (R06783, EC 1.14.12.19). Catalysed by 3-phenylpropionate/trans-cinnamate dioxygenase ferredoxin reductase component: Y013_00525, Y013_18115; 3-phenylpropionate/trans-cinnamate dioxygenase ferredoxin component: Y013_18105.
2. cis-3-(3-Carboxyethenyl)-3,5-cyclohexadiene-1,2-diol => trans-2,3-Dihydroxycinnamate. Reaction R06785. No gene is listed for this step.
3. From the substrate of step 1: trans-Cinnamate => trans-3-Hydroxycinnamate. Reaction R06781. No gene is listed for this step.
4. trans-3-Hydroxycinnamate => trans-2,3-Dihydroxycinnamate. Reaction R06787. No gene is listed for this step.
5. trans-2,3-Dihydroxycinnamate => 2-Hydroxy-6-ketononatrienedioate. trans-2,3-Dihydroxycinnamate + Oxygen <=> 2-Hydroxy-6-ketononatrienedioate (R06788, EC 1.13.11.16). Catalysed by 2,3-dihydroxyphenylpropionate 1,2-dioxygenase: mhpB (Y013_12695), Y013_22370.
6. 2-Hydroxy-6-ketononatrienedioate => 2-Hydroxy-2,4-pentadienoate. 2-Hydroxy-6-ketononatrienedioate + H2O <=> 2-Hydroxy-2,4-pentadienoate + Fumarate (R06789, EC 3.7.1.14). Catalysed by 2-hydroxy-6-oxonona-2,4-dienedioate hydrolase: Y013_12690, Y013_22375.
7. 2-Hydroxy-2,4-pentadienoate => 4-Hydroxy-2-oxopentanoate. 2-Hydroxy-2,4-pentadienoate + H2O <=> 4-Hydroxy-2-oxopentanoate (R02601, EC 4.2.1.80). Catalysed by 2-keto-4-pentenoate hydratase: Y013_12565, Y013_15615.
8. 4-Hydroxy-2-oxopentanoate => Acetaldehyde. Acetaldehyde + Pyruvate <=> 4-Hydroxy-2-oxopentanoate (R00750, EC 4.1.3.39). Catalysed by 4-hydroxy 2-oxovalerate aldolase: Y013_12505, Y013_15605.
9. Acetaldehyde <=> Acetyl-CoA. Acetaldehyde + CoA + NAD+ <=> Acetyl-CoA + NADH + H+ (R00228, EC 1.2.1.10). Catalysed by acetaldehyde dehydrogenase: Y013_12500, Y013_15610.

[Further reactions]
2-(1,2-Epoxy-1,2-dihydrophenyl)acetyl-CoA <=> 2-Oxepin-2(3H)-ylideneacetyl-CoA (R09837, EC 5.3.3.18). Catalysed by 2-(1,2-epoxy-1,2-dihydrophenyl)acetyl-CoA isomerase: Y013_00885.
3-Oxo-5,6-dehydrosuberyl-CoA => 5-Carboxy-2-pentenoyl-CoA. 3-Oxo-5,6-dehydrosuberyl-CoA + CoA <=> 5-Carboxy-2-pentenoyl-CoA + Acetyl-CoA (R09839, EC 2.3.1.223). Catalysed by 2-(1,2-epoxy-1,2-dihydrophenyl)acetyl-CoA isomerase: Y013_00885.
5-Carboxy-2-pentenoyl-CoA => (3S)-3-Hydroxyadipyl-CoA. 5-Carboxy-2-pentenoyl-CoA + H2O <=> (3S)-3-Hydroxyadipyl-CoA (R06942, EC 4.2.1.17). Catalysed by enoyl-CoA hydratase: Y013_06925, Y013_24455.
(3S)-3-Hydroxyadipyl-CoA => 3-Oxoadipyl-CoA. (3S)-3-Hydroxyadipyl-CoA + NAD+ <=> 3-Oxoadipyl-CoA + NADH + H+ (R06941, EC 1.1.1.157). Catalysed by 3-hydroxybutyryl-CoA dehydrogenase: Y013_07145, Y013_09755, Y013_12180.
3-(2,3-Dihydroxyphenyl)propanoate => 2-Hydroxy-6-oxonona-2,4-diene-1,9-dioate. 3-(2,3-Dihydroxyphenyl)propanoate + Oxygen <=> 2-Hydroxy-6-oxonona-2,4-diene-1,9-dioate (R04376, EC 1.13.11.16). Catalysed by 2,3-dihydroxyphenylpropionate 1,2-dioxygenase: mhpB, Y013_22370.
2-Hydroxy-6-oxonona-2,4-diene-1,9-dioate => Succinate + 2-Hydroxy-2,4-pentadienoate. 2-Hydroxy-2,4-pentadienoate + Succinate <=> 2-Hydroxy-6-oxonona-2,4-diene-1,9-dioate + H2O (R02603, EC 3.7.1.14). Catalysed by 2-hydroxy-6-oxonona-2,4-dienedioate hydrolase: Y013_12690, Y013_22375.
Phenylpropanoate => cis-3-(Carboxy-ethyl)-3,5-cyclo-hexadiene-1,2-diol. Phenylpropanoate + Oxygen + NADH + H+ <=> cis-3-(Carboxy-ethyl)-3,5-cyclo-hexadiene-1,2-diol + NAD+ (R06782, EC 1.14.12.19). Catalysed by 3-phenylpropionate/trans-cinnamate dioxygenase ferredoxin reductase component: Y013_00525, Y013_18115; 3-phenylpropionate/trans-cinnamate dioxygenase ferredoxin component: Y013_18105.
Phenylpyruvate <=> L-Phenylalanine. L-Phenylalanine + 2-Oxoglutarate <=> Phenylpyruvate + L-Glutamate (R00694, EC 2.6.1.9). Catalysed by histidinol-phosphate aminotransferase: Y013_05420, Y013_17755.
D-Phenylalanine => Phenylpyruvate. D-Phenylalanine + H2O + Quinone <=> Phenylpyruvate + Ammonia + Hydroquinone (R01374, EC 1.4.5.1). Catalysed by D-amino-acid dehydrogenase: Y013_09980, Y013_14100.
Phenylpyruvate => 2-Hydroxyphenylacetate. Phenylpyruvate + Oxygen <=> 2-Hydroxyphenylacetate + CO2 (R01372, EC 1.13.11.27). Catalysed by 4-hydroxyphenylpyruvate dioxygenase: Y013_13200.
Phenylacetaldehyde <=> Phenylacetic acid. Phenylacetaldehyde + NAD+ + H2O <=> Phenylacetic acid + NADH + H+ (R02536, EC 1.2.1.39). Catalysed by phenylacetaldehyde dehydrogenase: Y013_22610, Y013_25440.
2-Phenylacetamide => Phenylacetic acid. 2-Phenylacetamide + H2O <=> Phenylacetic acid + Ammonia (R02540, EC 3.5.1.4). Catalysed by amidase: Y013_00710, Y013_06400, Y013_06900, Y013_12460, Y013_25765.
L-Phenylalanine => 2-Phenylacetamide. L-Phenylalanine + Oxygen <=> 2-Phenylacetamide + CO2 (R00698, EC 1.11.1.21). Catalysed by catalase-peroxidase: Y013_06080.

Name of this pathway: Phenylalanine metabolism - Rhodococcus pyridinivorans SB3094
KEGG pathway rpy00360
Class: Metabolism > Amino acid metabolism
